A KEGG organism pathway
Organism: Pannonibacter phragmitetus (Prokaryotes > Bacteria > Alphaproteobacteria > Pannonibacter)
The steps and any description are KEGG's general ones. This genome's genes are matched to them by orthology.

[Reaction sequence 1]
1. Phosphatidylethanolamine => Phosphatidyl-N-methylethanolamine. S-Adenosyl-L-methionine + Phosphatidylethanolamine <=> S-Adenosyl-L-homocysteine + Phosphatidyl-N-methylethanolamine (R02056, EC 2.1.1.17). Catalysed by phosphatidylethanolamine/phosphatidyl-N-methylethanolamine N-methyltransferase: APZ00_02815, APZ00_05145.
2. Phosphatidyl-N-methylethanolamine => Phosphatidyl-N-dimethylethanolamine. S-Adenosyl-L-methionine + Phosphatidyl-N-methylethanolamine <=> S-Adenosyl-L-homocysteine + Phosphatidyl-N-dimethylethanolamine (R03424, EC 2.1.1.71). Catalysed by phosphatidylethanolamine/phosphatidyl-N-methylethanolamine N-methyltransferase: APZ00_02815, APZ00_05145.
3. Phosphatidyl-N-dimethylethanolamine => Phosphatidylcholine. S-Adenosyl-L-methionine + Phosphatidyl-N-dimethylethanolamine <=> S-Adenosyl-L-homocysteine + Phosphatidylcholine (R01320, EC 2.1.1.71). Catalysed by phosphatidylethanolamine/phosphatidyl-N-methylethanolamine N-methyltransferase: APZ00_02815, APZ00_05145.

[Reaction sequence 2]
1. Phosphatidate => CDP-diacylglycerol. CTP + Phosphatidate <=> Diphosphate + CDP-diacylglycerol (R01799, EC 2.7.7.41). Catalysed by phosphatidate cytidylyltransferase: APZ00_17635.
2. CDP-diacylglycerol => Phosphatidylserine. CDP-diacylglycerol + L-Serine <=> CMP + Phosphatidylserine (R01800, EC 2.7.8.8). Catalysed by CDP-diacylglycerol---serine O-phosphatidyltransferase: APZ00_15240.
3. Phosphatidylserine => Phosphatidylethanolamine. Phosphatidylserine <=> Phosphatidylethanolamine + CO2 (R02055, EC 4.1.1.65). Catalysed by phosphatidylserine decarboxylase: APZ00_15235.

[Further reactions]
  1,2-Diacyl-sn-glycerol => Phosphatidate. ATP + 1,2-Diacyl-sn-glycerol <=> ADP + Phosphatidate (R02240, EC 2.7.1.107). Catalysed by diacylglycerol kinase (ATP): APZ00_00955.
  1,2-Diacyl-sn-glycerol => Diacylglycerylhomoserine. 1,2-Diacyl-sn-glycerol + S-Adenosyl-L-methionine <=> Diacylglycerylhomoserine + 5'-Methylthioadenosine (R09072). Catalysed by S-adenosylmethionine-diacylglycerol 3-amino-3-carboxypropyl transferase: APZ00_00740.
  Diacylglycerylhomoserine => Diacylglyceryl-N,N,N-trimethylhomoserine. Diacylglycerylhomoserine + 3 S-Adenosyl-L-methionine <=> Diacylglyceryl-N,N,N-trimethylhomoserine + 3 S-Adenosyl-L-homocysteine (R09073). Catalysed by S-adenosylmethionine-diacylgycerolhomoserine-N-methlytransferase: APZ00_00735.
  sn-Glycero-3-phosphocholine => sn-Glycerol 3-phosphate + Choline. sn-Glycero-3-phosphocholine + H2O <=> Choline + sn-Glycerol 3-phosphate (R01030, EC 3.1.4.46). Catalysed by glycerophosphoryl diester phosphodiesterase: APZ00_14510.
  sn-Glycerol 3-phosphate <=> Glycerone phosphate. sn-Glycerol 3-phosphate + NAD+ <=> Glycerone phosphate + NADH + H+ (R00842, EC 1.1.1.94). Catalysed by glycerol-3-phosphate dehydrogenase (NAD(P)+): APZ00_07945.
  1-Acyl-sn-glycerol 3-phosphate => Phosphatidate. Phosphatidate + CoA <=> 1-Acyl-sn-glycerol 3-phosphate + Acyl-CoA (R02241, EC 2.3.1.51). Catalysed by 1-acyl-sn-glycerol-3-phosphate acyltransferase: APZ00_06815.
  sn-Glycerol 3-phosphate <=> Glycerone phosphate. sn-Glycerol 3-phosphate + NADP+ <=> Glycerone phosphate + NADPH + H+ (R00844, EC 1.1.1.94). Catalysed by glycerol-3-phosphate dehydrogenase (NAD(P)+): APZ00_07945.
  sn-Glycerol 3-phosphate <=> Glycerone phosphate. sn-Glycerol 3-phosphate + FAD <=> Glycerone phosphate + FADH2 (R00848, EC 1.1.5.3). Catalysed by glycerol-3-phosphate dehydrogenase: APZ00_09850, APZ00_11960.
  sn-Glycerol 3-phosphate => 1-Acyl-sn-glycerol 3-phosphate. Acyl phosphate + sn-Glycerol 3-phosphate <=> 1-Acyl-sn-glycerol 3-phosphate + Orthophosphate (R12241, EC 2.3.1.275). Catalysed by acyl phosphate:glycerol-3-phosphate acyltransferase: APZ00_20050.
  sn-Glycero-3-phosphoethanolamine => Ethanolamine + sn-Glycerol 3-phosphate. sn-Glycero-3-phosphoethanolamine + H2O <=> Ethanolamine + sn-Glycerol 3-phosphate (R01470, EC 3.1.4.46). Catalysed by glycerophosphoryl diester phosphodiesterase: APZ00_14510.
  CDP-diacylglycerol => Phosphatidylglycerophosphate. CDP-diacylglycerol + sn-Glycerol 3-phosphate <=> CMP + Phosphatidylglycerophosphate (R01801, EC 2.7.8.5). Catalysed by CDP-diacylglycerol---glycerol-3-phosphate 3-phosphatidyltransferase: APZ00_13570.
  Phosphatidylglycerol => Cardiolipin. 2 Phosphatidylglycerol <=> Cardiolipin + Glycerol (R07390, EC 2.7.8.-). Catalysed by cardiolipin synthase A/B: APZ00_20690.
  CDP-diacylglycerol => Phosphatidylcholine. CDP-diacylglycerol + Choline <=> CMP + Phosphatidylcholine (R05794, EC 2.7.8.24). Catalysed by phosphatidylcholine synthase: APZ00_18845.

[Other genes on the map]
  APZ00_09250: alpha/beta hydrolase [K01048; EC 3.1.1.5]

This pathway is Glycerophospholipid metabolism - Pannonibacter phragmitetus.
KEGG pathway pphr00564
Class: Metabolism > Lipid metabolism

[Modules complete in this genome]
  Phosphatidylcholine (PC) biosynthesis, PE => PC (M00091)
  Phosphatidylethanolamine (PE) biosynthesis, PA => PS => PE (M00093)
